External stimuli response > toxic compounds > arsenic > glutathione-mediated detoxification > class lambda glutathione S-transferase
Sequoiadendron giganteum, MapMan bin assignment (PLAZA 5.0)

Identifier: 26.7.2.3.2
Parent bin: External stimuli response > toxic compounds > arsenic > glutathione-mediated detoxification

Genes assigned to this bin (3):
- SEGI_31569
- SEGI_30193
- SEGI_29854
